Organism: Ficus carica

Inferred computationally, by protein orthology, from the curated rice pathway; names of forms and residue numbers follow that pathway's proteins.

Steps in order:

Step 1: Asparaginase
Inputs: H2O + L-Asn
Outputs: L-Asp + NH3
Takes place in: cytosol
Catalyst: asparaginase, asparaginase activity (EC 3.5.1.1)
Where:
  L-Asn = L-asparagine zwitterion
  L-Asp = L-aspartate(1-)
  asparaginase = any of Homologues of L-asparaginase 4 precursor (LOC_OS04G58600.1), Homologues of L-asparaginase precursor protein (LOC_OS04G46370.1), Homologues of asparaginase (LOC_Os03g40070), FCD_00003930
  Homologues of L-asparaginase 4 precursor (LOC_OS04G58600.1) = any of FCD_00032373, FCD_00029352
  Homologues of L-asparaginase precursor protein (LOC_OS04G46370.1) = any of FCD_00019492, FCD_00009823
  Homologues of asparaginase (LOC_Os03g40070) = any of FCD_00026758, FCD_00026760
Leads to: step 2
Leads on, in another pathway, to: Aspartate aminotransferase; Conversion of L-Glu to L-Asp

Step 2: Aspartate aminotransferase
Inputs: L-Asp + 2OG
Outputs: L-Glu + OA
Takes place in: cytosol
Where:
  2OG = 2-oxoglutarate(2-)
  L-Glu = L-glutamate(1-)
  OA = oxaloacetate(2-)

Members (7): FCD_00003930, FCD_00009823, FCD_00019492, FCD_00026758, FCD_00026760, FCD_00029352, FCD_00032373

Pathway: Asparagine degradation I
Plant Reactome R-FCR-1119393; GO: obsolete L-asparagine catabolic process via L-aspartate (GO:0033345)

Part of: Amino acid catabolism